One subsystem of EMBL GEMs Legionella lansingensis DSM 19556 ATCC 49751, a genome-scale metabolic model of Legionella lansingensis DSM 19556 ATCC 49751: 12 reactions and 7 genes.
The model file names no subsystems; reactions are grouped by the subsystem or pathway that their identifiers have in BiGG, VMH, KEGG or MetaCyc, so a group may be only a fragment of its pathway.

1. Murein D,D-carboxypeptidase (murein5p3p) (periplasm), EC 3.4.16.4
   H2O + Two linked disacharide pentapeptide and tripeptide murein units (uncrosslinked, middle of chain) → D-Alanine + Two linked disacharide tetrapeptide and tripeptide murein units (uncrosslinked, middle of chain)  (periplasm)
   Genes: WP_028372580.1 or WP_051546125.1

2. Murein L,D-carboxypeptidase (murein4p3p) (periplasm), EC 3.4.17.13
   H2O + Two linked disacharide tetrapeptide and tripeptide murein units (uncrosslinked, middle of chain) → D-Alanine + Two linked disacharide tripeptide murein units (uncrosslinked, middle of chain)  (periplasm)

3. Murein polymerizing transglycosylase
   2 Undecaprenyl-diphospho-N-acetylmuramoyl-(N-acetylglucosamine)-L-ala-D-glu-meso-2,6-diaminopimeloyl-D-ala-D-ala [cytosol] → 2 H+ [cytosol] + 2 Undecaprenyl diphosphate [cytosol] + Two linked disacharide pentapeptide murein units (uncrosslinked, middle of chain) [periplasm]
   Genes: WP_028372873.1 or WP_028372999.1 or (WP_028372671.1 and WP_028372873.1) or (WP_028372671.1 and WP_028372999.1)

4. Murein crosslinking transpeptidase 1A:(A2pm->D-ala) (periplasm)
   Two linked disacharide pentapeptide murein units (uncrosslinked, middle of chain) → D-Alanine + Two disacharide linked murein units, pentapeptide crosslinked tetrapeptide (A2pm->D-ala) (middle of chain)  (periplasm)
   Genes: WP_028372873.1 or WP_028372889.1 or WP_028373678.1

5. Murein D,D-carboxypeptidase (murein5px4p) (periplasm), EC 3.4.16.4
   H2O + Two disacharide linked murein units, pentapeptide crosslinked tetrapeptide (A2pm->D-ala) (middle of chain) → D-Alanine + Two disacharide linked murein units, tetrapeptide corsslinked tetrapeptide (A2pm->D-ala) (middle of chain)  (periplasm)
   Genes: WP_028372580.1 or WP_051546125.1

6. Murein crosslinking transpeptidase 1B:(A2pm->A2pm) (periplasm)
   Two linked disacharide pentapeptide murein units (uncrosslinked, middle of chain) → D-Alanyl-D-alanine + Two disacharide linked murein units, pentapeptide corsslinked tripeptide (A2pm->A2pm) (middle of chain)  (periplasm)
   Genes: WP_028372873.1

7. Murein D,D-carboxypeptidase (murein5p5p) (periplasm), EC 3.4.16.4
   H2O + Two linked disacharide pentapeptide murein units (uncrosslinked, middle of chain) → D-Alanine + Two linked disacharide pentapeptide and tetrapeptide murein units (uncrosslinked, middle of chain)  (periplasm)
   Genes: WP_028372580.1 or WP_051546125.1

8. Murein D,D-carboxypeptidase (murein5p4p) (periplasm), EC 3.4.16.4
   H2O + Two linked disacharide pentapeptide and tetrapeptide murein units (uncrosslinked, middle of chain) → D-Alanine + Two linked disacharide tetrapeptide murein units (uncrosslinked, middle of chain)  (periplasm)
   Genes: WP_028372580.1 or WP_051546125.1

9. Murein L,D-carboxypeptidase (murein4p4p) (periplasm), EC 3.4.17.13
   H2O + Two linked disacharide tetrapeptide murein units (uncrosslinked, middle of chain) → D-Alanine + Two linked disacharide tetrapeptide and tripeptide murein units (uncrosslinked, middle of chain)  (periplasm)

10. Murein polymerizing transglycosylase 2 (three linked units)
   Undecaprenyl-diphospho-N-acetylmuramoyl-(N-acetylglucosamine)-L-ala-D-glu-meso-2,6-diaminopimeloyl-D-ala-D-ala [cytosol] + Two linked disacharide pentapeptide murein units (uncrosslinked, middle of chain) [periplasm] → H+ [cytosol] + Undecaprenyl diphosphate [cytosol] + Three linked disacharide pentapeptide murein units (uncrosslinked, middle of chain) [periplasm]
   Genes: WP_028372873.1 or WP_028372999.1 or (WP_028372671.1 and WP_028372873.1) or (WP_028372671.1 and WP_028372999.1)

11. Murein crosslinking transpeptidase 1A:(A2pm->D-ala) (periplasm)
   Three linked disacharide pentapeptide murein units (uncrosslinked, middle of chain) → 2 D-Alanine + Three disacharide linked murein units (pentapeptide crosslinked tetrapeptide (A2pm->D-ala) tetrapeptide corsslinked tetrapeptide (A2pm->D-ala)) (middle of chain)  (periplasm)
   Genes: WP_028372873.1 or WP_028372889.1 or WP_028373678.1

12. Murein D,D-carboxypeptidase (murein5px4px4p) (periplasm), EC 3.4.16.4
   H2O + Three disacharide linked murein units (pentapeptide crosslinked tetrapeptide (A2pm->D-ala) tetrapeptide corsslinked tetrapeptide (A2pm->D-ala)) (middle of chain) → D-Alanine + Three disacharide linked murein units (tetrapeptide crosslinked tetrapeptide (A2pm->D-ala) & tetrapeptide corsslinked tetrapeptide (A2pm->D-ala)) (middle of chain)  (periplasm)
   Genes: WP_028372580.1 or WP_051546125.1

Genes: WP_028372873.1, WP_028372889.1, WP_028373678.1, WP_028372580.1, WP_051546125.1, WP_028372999.1, WP_028372671.1

Subsystem: Murein Biosynthesis